L-arginine degradation via AST pathway in Stakelama tenebrarum

Class: Amino-acid degradation. Proteins placed by automatic annotation (unreviewed entries).

Sub-pathway: L-glutamate and succinate from L-arginine
Step 2 of 5: N-succinylarginine dihydrolase (EC 3.5.3.23). Genes: astB (G5C33_13095, A0A6G6Y7S6)
  N(2)-succinyl-L-arginine + 2 H2O + 2 H(+) = N(2)-succinyl-L-ornithine + 2 NH4(+) + CO2 [RHEA:19533]
